MapMan bin: Redox homeostasis > ascorbate-based redox regulation > ascorbate metabolism > L-gulose and D-gluconorate biosynthesis pathways > L-gulono-1,4-lactone oxidase (GULLO)
Species: Triticum dicoccoides
Database: MapMan bin assignment (PLAZA 5.0)
Identifier: 10.5.6.2.1
Parent bin: Redox homeostasis > ascorbate-based redox regulation > ascorbate metabolism > L-gulose and D-gluconorate biosynthesis pathways

Genes assigned to this bin (36):
LOC119282497, LOC119292133, LOC119292134, LOC119294227, LOC119294357, LOC119298602, LOC119300514, LOC119301285, LOC119311351, LOC119314791, LOC119316267, LOC119326322, LOC119335486, LOC119336282, LOC119343115, LOC119352850, TRIDC1AG015780, TRIDC1AG037830, TRIDC1BG043340, TRIDC2AG015520, TRIDC2BG004640, TRIDC4BG060270, TRIDC4BG063100, TRIDC5AG014710, TRIDC5AG048600,
TRIDC5BG017040, TRIDC5BG052550, TRIDC6BG026370, TRIDC7AG015770, TRIDC7AG029900, TRIDC7AG044440, TRIDC7AG044450, TRIDC7AG058660, TRIDC7BG020640, TRIDC7BG035820, TRIDC7BG035870
